MapMan bin: RNA biosynthesis > RNA polymerase II-dependent transcription > transcription co-activation > SAGA complex > SPT recruitment module > assembly platform component TRA1
Species: Chenopodium quinoa
Database: MapMan bin assignment (MapMan store resource 546)
Identifier: 15.3.4.3.3.1
Parent bin: RNA biosynthesis > RNA polymerase II-dependent transcription > transcription co-activation > SAGA complex > SPT recruitment module

Genes assigned to this bin (2):
- aur62003370-ra
- aur62029462-ra
